A KEGG organism pathway
Organism: Candidatus Fermentimicrarchaeum limneticum (Prokaryotes > Archaea > Microcaldota > Fermentimicrarchaeum)
Projected from a reference pathway through KEGG orthologs, so not all of it need apply to this organism.

Reactions
  L-Glutamine => Carbamoyl phosphate. 2 ATP + L-Glutamine + HCO3- + H2O <=> 2 ADP + Orthophosphate + L-Glutamate + Carbamoyl phosphate (R00575, EC 6.3.5.5). Catalysed by carbamoyl-phosphate synthase large subunit: Sv326_1107; carbamoyl-phosphate synthase small subunit: Sv326_1106.
  Carbamoyl phosphate => L-Citrulline. Carbamoyl phosphate + L-Ornithine <=> Orthophosphate + L-Citrulline (R01398, EC 2.1.3.3). Catalysed by ornithine carbamoyltransferase: Sv326_0317.
  L-Glutamate <=> Ammonia. L-Glutamate + NAD+ + H2O <=> 2-Oxoglutarate + Ammonia + NADH + H+ (R00243, EC 1.4.1.3). Catalysed by glutamate dehydrogenase (NAD(P)+): Sv326_1037.
  Ammonia <=> Carbamoyl phosphate. ATP + Ammonia + HCO3- <=> ADP + Carbamoyl phosphate + H2O (R00150, EC 2.7.2.2). Catalysed by carbamate kinase: Sv326_0236.
  L-Glutamate <=> Ammonia. L-Glutamate + NADP+ + H2O <=> 2-Oxoglutarate + Ammonia + NADPH + H+ (R00248, EC 1.4.1.3). Catalysed by glutamate dehydrogenase (NAD(P)+): Sv326_1037.
  L-Glutamine => Ammonia. L-Glutamine + H2O <=> L-Glutamate + Ammonia (R00256, EC 3.5.1.2, 6.3.5.5). Catalysed by carbamoyl-phosphate synthase large subunit: Sv326_1107; carbamoyl-phosphate synthase small subunit: Sv326_1106; phosphoribosylformylglycinamidine synthase subunit PurQ / glutaminase: Sv326_1074.
  2-Oxoglutarate => L-Glutamate. L-Alanine + 2-Oxoglutarate <=> Pyruvate + L-Glutamate (R00258, EC 2.6.1.2). Catalysed by alanine-synthesizing transaminase: Sv326_0914.

This pathway is Arginine biosynthesis - Candidatus Fermentimicrarchaeum limneticum.
KEGG pathway flt00220
Class: Metabolism > Amino acid metabolism
